Protoheme biosynthesis in Brevibacterium yomogidense

Class: Porphyrin-containing compound metabolism. Proteins placed by automatic annotation (unreviewed entries).

Member: coproporphyrinogen III oxidase (coproporphyrin-forming) (EC 1.3.3.15). Genes: FM105_07470 (A0A1X6XEW3)
  coproporphyrinogen III + 3 O2 = coproporphyrin III + 3 H2O2 [RHEA:43436]
Member: coproporphyrin ferrochelatase (EC 4.99.1.9). Genes: cpfC (FM105_07540, A0A1X6XEJ0)
  Fe-coproporphyrin III + 2 H(+) = coproporphyrin III + Fe(2+) [RHEA:49572]
